# Lophiostoma macrostomum v1 (Lopma1)

Carbohydrate-active enzymes of this genome, by CAZy family (JGI protein ids).
Taxonomy ID: 1314788
Lineage: cellular organisms; Eukaryota; Opisthokonta; Fungi; Dikarya; Ascomycota; saccharomyceta; Pezizomycotina; leotiomyceta; dothideomyceta; Dothideomycetes; Pleosporomycetidae; Pleosporales; Lophiostomataceae; Lophiostoma; Lophiostoma macrostomum
PMID: 32206138
Glycoside Hydrolases (GH) in 300 proteins; GlycosylTransferases (GT) in 105 proteins; Polysaccharide Lyases (PL) in 14 proteins; Carbohydrate Esterases (CE) in 41 proteins; Auxiliary Activitys (AA) in 137 proteins; Carbohydrate-Binding Modules (CBM) in 53 proteins

GH1
  690870
  691584
  719965
GH2
  699570
  664537
  604949
  722516
  594546
  693500
  698923
GH3
  722556
  609748
  643122
  584489
  708708
  708934
  665416
  584693
  640381
  702723
  595192
  712785
  722256
  251650
  16271
  688206
  595694
GH5
  677064
  703143
  764681
  590911
  690700
  596037
  723044
  654629
  775570
  720800
  662485
  767738
  723456
  681747
  681754
  707839
  767946
  779129
  692203
  596321
  710497
  689279
GH6
  718832
  703459
GH7
  760664
  600010
  713249
  694882
  640565
  718841
GH10
  777503
  769905
  695484
GH11
  597922
  604368
  604716
GH12
  712112
  705605
GH13
  692900
  679672
  690245
  707478
  690856
  784837
  706044
GH13+CBM20
  770882
GH13+GH133
  677363
GH13+GT5
  22654
  716069
  587085
GH15
  696190
  764710
GH15+CBM20
  608653
GH16
  721815
  646896
  709772
  722482
  549469
  780377
  694451
  653387
  587492
  651491
  709063
  701720
  704603
  610098
  613208
  575936
  716604
  709936
  765421
GH17
  689482
  703058
  683229
  75141
  15009
  697572
  604586
GH18
  691715
  610502
  678778
  587189
  588666
  608995
  683938
  771373
  719797
GH18+CBM18
  720752
GH18+CBM18+CBM18+CBM18
  203945
GH20
  636740
  586935
  253800
  683167
  698130
GH23
  724318
GH25
  750761
GH27
  771895
  705428
GH27+CBM13
  594028
GH27+CBM35
  647893
GH28
  675968
  606673
  709956
  705620
  712979
  677297
  778223
  777558
  718457
  719150
  589372
  604725
  762764
  76517
  588430
GH29
  608027
GH30
  369226
  708488
GH31
  772719
  783120
  689930
  783161
  436211
  133883
  693994
  633526
  682891
  700592
GH32
  705389
  700815
  15768
  694825
  37290
GH33
  678157
GH35
  663843
  144902
  783777
  587253
GH36
  689441
  784682
GH37
  675143
  614389
GH38
  779742
GH43
  669201
  601156
  613706
  513130
  702190
  716445
  682304
GH43+CBM35
  681257
  121493
GH43+CBM91
  649587
  584930
GH43+CBMnc
  690662
GH45
  691610
  598720
  712118
GH47
  316635
  782308
  37807
  610993
  704228
  692176
  664751
  700958
  65298
  585037
  693135
GH51
  722819
  596452
  696973
GH53
  693178
GH54+CBM42
  611210
GH55
  609027
  589092
GH62
  723534
  698693
GH63
  783190
GH64
  589475
GH65+CBMnc
  477646
GH67
  588130
GH71
  289617
  598792
  289599
  702746
GH71+CBM24+CBM24
  613688
GH72
  644248
  698349
  706456
  694449
  746921
  604255
GH72+CBM43
  674636
  592778
  716667
GH75
  666771
GH76
  689331
  704402
  550124
  308283
  567188
  691994
  702726
GH78
  638931
  703091
  687252
  683409
GH79
  476640
  704555
  602201
GH81
  770605
  753639
GH85
  688529
GH88
  604749
  596733
GH89
  655644
GH92
  715146
  707872
  778872
  681213
  466259
  287546
GH93
  594413
  599719
  476184
GH94
  281743
GH95
  713652
GH105
  773982
  310970
  696650
GH114
  580402
  585119
  716828
  783511
GH114+CBM1
  669162
GH115
  698452
  595895
GH125
  611995
  712068
  658005
GH128
  767099
  694702
  598324
  637204
  718047
  550895
GH131
  668707
GH132
  708413
GH135
  609548
  588109
  614513
  750755
  692688
GH142
  704018
GH152
  594693
GH154
  694091
  703994
GH195
  608455
GHnc
  687043
  722260
  690001
  630276
  622833
  694154
  614269
GT1
  673480
  714008
  780661
  708458
  686682
  68298
  384513
  663674
  731534
GT2
  312927
  782624
  608833
  588996
  681828
  686880
  683898
  115850
  682382
  509014
  706010
  723208
  636493
  698716
GT3
  610187
GT4
  723715
  594985
  714303
  651737
  709856
GT8
  607473
  692181
  715484
  755938
  586916
  782579
GT15
  592725
  714750
  611257
GT17
  699607
GT20
  719079
  636015
  586452
GT21
  607287
GT22
  618929
  616672
  585460
  719235
GT24
  712515
GT31
  648305
GT32
  271387
  591926
  712396
GT33
  647104
GT34
  697543
  703881
  700047
  269269
GT35
  722916
GT39
  602663
  589739
  4639
GT41
  607388
GT48
  711614
GT50
  693241
GT57
  645246
  636153
GT58
  712935
GT59
  602966
GT62
  603039
  716130
  708418
GT66
  686114
GT69
  627007
  716335
  679931
GT71
  713365
GT76
  590263
GT90
  585765
  659993
  646467
  719317
  596918
GTnc
  701980
  596004
  551512
  735764
  613524
  778094
  723270
  702511
  614155
  581802
  44752
  690616
  613268
  754898
  714260
  607300
  710879
  604551
  612994
  36987
PL1
  779729
  701356
  685511
  602074
  783010
PL3
  599772
  707027
  691968
PL4
  729163
  599607
  721250
  671226
PL20
  656213
PL42
  649849
CE1
  707075
  767399
  701892
  764606
  676411
  776957
CE2
  703783
CE3
  714772
  580846
  706043
CE4
  721598
  703713
  700337
  599367
CE5
  716210
  781797
  688842
  602270
  611980
CE8
  658054
  684549
  692510
CE9
  774656
  689313
CE12
  606200
  750883
  667991
  619938
CE15
  595027
  648523
CE16
  446787
  727015
  686925
CEnc
  722011
  782105
  712713
AA1
  697834
  599239
  696470
  700830
  599472
  109546
  782536
  721576
  701329
  772031
  689399
  692079
  107665
  600963
  775134
  714911
AA2
  706893
  709920
  698386
  718897
AA3
  765019
  743083
  704480
  614622
  337662
  696044
  609178
  712530
  150073
  729200
  707274
  651236
  612521
  717838
  711132
  771766
  617374
  703571
  606523
  775957
  591904
  671854
  719888
  769902
  710147
  296001
  708280
  548701
  606319
  696241
  654204
  769901
  777469
  784788
  611205
AA4
  784949
  720390
  702009
  119701
  579594
AA5
  772562
  732726
  440309
AA6
  724392
AA7
  706426
AA8
  564636
  694979
  712188
  775737
AA8+AA12
  707897
  13429
AA8+AA3
  768686
  682223
  720716
AA9
  767001
  610231
  704564
  200759
  635373
  685568
  743185
  723484
  713220
  765949
  723680
  719679
  676931
  721865
  706996
  720331
  711248
  738876
  722533
  592915
  697230
  423124
  781307
  383676
  710523
  757336
  740831
  689211
  583652
  614613
  719482
  663525
  455306
  412130
  677712
  778525
  711198
  685738
  446850
  714782
  17578
  686954
  585533
AA9+CBM1
  587046
  723546
  611454
AA11
  575028
  678003
  592975
  755478
AA12
  693913
AA14
  567068
AA16
  648331
  623414
  589440
CBM1
  269973
  408641
CBM1+GH6
  720430
CBM18
  592841
CBM18+AA7
  596855
CBM18+CBM18
  604048
  344443
CBM18+CBM18+CBM18
  770868
  408766
  639066
CBM18+CBM18+CBM18+AA5
  691748
CBM18+CBM18+GH18
  719798
CBM18+CE4
  664876
CBM18+CE4+CBM18
  604052
CBM18+CE4+CBM18+CBM18
  589175
CBM18+GH16
  352398
CBM18+GH18
  648318
CBM21
  609458
CBM32+AA5
  681233
CBM48
  716250
CBM48+GH13
  688477
CBM50
  764359
  597377
  779800
CBM50+CBM18+CBM18+CBM18
  586840
CBM50+CBM50
  734487
CBM63
  694011
CBM87+CE18
  709857
  614937
CBMnc
  730022
  713085